EMBL GEMs Nocardia tenerifensis NBRC 101015: Redox Metabolism
Organism: Nocardia tenerifensis NBRC 101015
5 reactions and 7 genes.
The model file names no subsystems; reactions are grouped by the subsystem or pathway that their identifiers have in BiGG, VMH, KEGG or MetaCyc, so a group may be only a fragment of its pathway.

reaction | equation | compartment | EC | gene rule | PMID
BMNMSHS | Mycothiol (reduced) + Bimane → 2 H+ + Bimane conjugated mycothiol (mtb) | cytosol | - | - | -
CIGAMS: Cys-1D-myo-inositol 2-deoxy-D-glucopyranoside synthase | ATP + L-Cysteine + 1D-myo-inositol 2-deoxy-D-glucopyranoside → AMP + 2 H+ + Diphosphate + Cys-1D-myo-inositol 2-deoxy-D-glucopyranoside | cytosol | - | WP_040735414.1 | -
FCOAH2: Formyl coa hydrolase | Formyl-CoA + H2O → Coenzyme A + Formate + H+ | cytosol | 3.1.2.10 | WP_040736622.1 | -
PRDX: Peroxidase (multiple substrates) | Hydrogen peroxide + Methanol → Formaldehyde + 2 H2O | cytosol | 1.11.1.7 | WP_040735472.1 | -
ALDD1: Aldehyde dehydrogenase  formaldehyde  NAD | Formaldehyde + H2O + Nicotinamide adenine dinucleotide → Formate + 2 H+ + Nicotinamide adenine dinucleotide - reduced | cytosol | 1.2.1.46 | WP_040734665.1 or WP_040737460.1 or WP_040739485.1 or WP_051187939.1 | -